Protoporphyrin-IX biosynthesis in Novosphingobium hassiacum

Class: Porphyrin-containing compound metabolism. Proteins placed by automatic annotation (unreviewed entries).

Sub-pathway: 5-aminolevulinate from glycine
Step 1 of 1: 5-aminolevulinate synthase (EC 2.3.1.37). Genes: GGQ88_001516 (A0A7W5ZYY0)
  succinyl-CoA + glycine + H(+) = 5-aminolevulinate + CO2 + CoA [RHEA:12921]

Sub-pathway: coproporphyrinogen-III from 5-aminolevulinate
Step 1 of 4: porphobilinogen synthase (EC 4.2.1.24). Genes: GGQ88_001077 (A0A7W6EV56)
  2 5-aminolevulinate = porphobilinogen + 2 H2O + H(+) [RHEA:24064]
Step 2 of 4: hydroxymethylbilane synthase (EC 2.5.1.61). Genes: hemC (GGQ88_003020, A0A7W5ZZ06)
  4 porphobilinogen + H2O = hydroxymethylbilane + 4 NH4(+) [RHEA:13185]
Step 4 of 4: uroporphyrinogen decarboxylase (EC 4.1.1.37). Genes: hemE (GGQ88_001121, A0A7W5ZY32)
  uroporphyrinogen III + 4 H(+) = coproporphyrinogen III + 4 CO2 [RHEA:19865]

Sub-pathway: protoporphyrinogen-IX from coproporphyrinogen-III (AdoMet route)
Step 1 of 1: coproporphyrinogen dehydrogenase (EC 1.3.98.3). Genes: GGQ88_002042 (A0A7W5ZX70)
  coproporphyrinogen III + 2 S-adenosyl-L-methionine = protoporphyrinogen IX + 2 5'-deoxyadenosine + 2 L-methionine + 2 CO2 [RHEA:15425]

Sub-pathway: protoporphyrin-IX from protoporphyrinogen-IX
Step 1 of 1. Genes: GGQ88_001122 (A0A7W6EV70)
  protoporphyrinogen IX + 3 A = protoporphyrin IX + 3 AH2 [RHEA:62000]
